AGORA2 Bacteroides rodentium JCM 16496: Glycolysis/gluconeogenesis
Organism: Bacteroides rodentium JCM 16496
22 reactions and 40 genes.

reaction | equation | compartment | EC | gene rule | PMID
6-phospho-beta-glucosidase | H2O + Salicin 6-phosphate -> 2-(Hydroxymethyl)phenol + D-Glucose 6-phosphate | cytosol | 3.2.1.86 | - | -
alpha-D-Glucose 6-phosphate ketol-isomerase | D-Glucose 6-phosphate <-> beta-D-glucose 6-phosphate | cytosol | 5.3.1.9 | Bacteroides_rodentium_JCM_16496__.RAST.CDS.4280 or Bacteroides_rodentium_JCM_16496__.RAST.CDS.4281 | -
beta-D-Glucose 6-phosphate ketol-isomerase | beta-D-glucose 6-phosphate <-> D-Fructose 6-phosphate | cytosol | 5.3.1.9 | Bacteroides_rodentium_JCM_16496__.RAST.CDS.4281 or Bacteroides_rodentium_JCM_16496__.RAST.CDS.4280 | -
Phosphofructokinase | ATP + D-Fructose 6-phosphate -> ADP + D-Fructose 1,6-bisphosphate + H+ | cytosol | 2.7.1.11 | Bacteroides_rodentium_JCM_16496__.RAST.CDS.5087 or Bacteroides_rodentium_JCM_16496__.RAST.CDS.5088 or Bacteroides_rodentium_JCM_16496__.RAST.CDS.3433 | -
Fructose-Bisphosphate Aldolase | D-Fructose 1,6-bisphosphate <-> Dihydroxyacetone phosphate + Glyceraldehyde 3-phosphate | cytosol | 4.1.2.13 | Bacteroides_rodentium_JCM_16496__.RAST.CDS.4757 or Bacteroides_rodentium_JCM_16496__.RAST.CDS.4758 | -
Triose-Phosphate Isomerase | Dihydroxyacetone phosphate <-> Glyceraldehyde 3-phosphate | cytosol | 5.3.1.1 | Bacteroides_rodentium_JCM_16496__.RAST.CDS.2746 or Bacteroides_rodentium_JCM_16496__.RAST.CDS.2745 | -
Glyceraldehyde-3-Phosphate Dehydrogenase | Glyceraldehyde 3-phosphate + NAD+ + phosphate <-> 3-Phospho-D-glyceroyl phosphate + H+ + NADH | cytosol | 1.2.1.12, 1.2.1.59 | Bacteroides_rodentium_JCM_16496__.RAST.CDS.4101 | -
Phosphoglycerate Kinase | 3-Phospho-D-glycerate + ATP <-> 3-Phospho-D-glyceroyl phosphate + ADP | cytosol | 2.7.2.3 | Bacteroides_rodentium_JCM_16496__.RAST.CDS.3916 | -
Fructose-Bisphosphatase | D-Fructose 1,6-bisphosphate + H2O -> D-Fructose 6-phosphate + phosphate | cytosol | 3.1.3.11 | Bacteroides_rodentium_JCM_16496__.RAST.CDS.3736 | -
Glucose-6-Phosphate Isomerase | D-Glucose 6-phosphate <-> D-Fructose 6-phosphate | cytosol | 5.3.1.9 | Bacteroides_rodentium_JCM_16496__.RAST.CDS.4281 or Bacteroides_rodentium_JCM_16496__.RAST.CDS.4280 | -
phosphoglucomutase | beta D-Glucose 1-phosphate <-> beta-D-glucose 6-phosphate | cytosol | 5.4.2.2 | Bacteroides_rodentium_JCM_16496__.RAST.CDS.4279 | -
Phosphoglucomutase | D-Glucose 1-phosphate <-> D-Glucose 6-phosphate | cytosol | 5.4.2.2, 5.4.2.5, 5.4.2.8 | Bacteroides_rodentium_JCM_16496__.RAST.CDS.2807 | -
Enolase | D-Glycerate 2-phosphate <-> H2O + Phosphoenolpyruvate | cytosol | 4.2.1.11 | Bacteroides_rodentium_JCM_16496__.RAST.CDS.4741 | -
Pyruvate Kinase | ADP + H+ + Phosphoenolpyruvate -> ATP + Pyruvate | cytosol | 2.7.1.40 | Bacteroides_rodentium_JCM_16496__.RAST.CDS.4474 or Bacteroides_rodentium_JCM_16496__.RAST.CDS.4473 | -
Pyruvate,phosphate dikinase. | ATP + phosphate + Pyruvate -> AMP + H+ + Phosphoenolpyruvate + Diphosphate | cytosol | 2.7.9.1 | Bacteroides_rodentium_JCM_16496__.RAST.CDS.468 or Bacteroides_rodentium_JCM_16496__.RAST.CDS.469 or Bacteroides_rodentium_JCM_16496__.RAST.CDS.470 | -
phosphoenolpyruvate synthase | ATP + H2O + Pyruvate -> AMP + 2 H+ + Phosphoenolpyruvate + phosphate | cytosol | 2.7.9.2 | Bacteroides_rodentium_JCM_16496__.RAST.CDS.3689 or Bacteroides_rodentium_JCM_16496__.RAST.CDS.3690 | -
aldose 1-epimerase (glucose), reversible | beta D-glucose <-> D-glucose | cytosol | 5.1.3.3 | Bacteroides_rodentium_JCM_16496__.RAST.CDS.1344 or Bacteroides_rodentium_JCM_16496__.RAST.CDS.1789 or Bacteroides_rodentium_JCM_16496__.RAST.CDS.4909 or Bacteroides_rodentium_JCM_16496__.RAST.CDS.4921 or Bacteroides_rodentium_JCM_16496__.RAST.CDS.4922 or Bacteroides_rodentium_JCM_16496__.RAST.CDS.1788 or Bacteroides_rodentium_JCM_16496__.RAST.CDS.2991 or Bacteroides_rodentium_JCM_16496__.RAST.CDS.4908 or Bacteroides_rodentium_JCM_16496__.RAST.CDS.2708 | -
Hexokinase (D-Glucose:ATP) | ATP + D-glucose -> ADP + D-Glucose 6-phosphate + H+ | cytosol | 2.7.1.1, 2.7.1.2 | Bacteroides_rodentium_JCM_16496__.RAST.CDS.1039 or Bacteroides_rodentium_JCM_16496__.RAST.CDS.3575 | -
ATPD-glucose 6-phosphotransferase | ATP + beta D-glucose -> ADP + beta-D-glucose 6-phosphate + H+ | cytosol | 2.7.1.1 | Bacteroides_rodentium_JCM_16496__.RAST.CDS.3575 or Bacteroides_rodentium_JCM_16496__.RAST.CDS.1039 | -
pyruvate dehydrogenase (dihydrolipoamide dehydrogenase) | dihydrolipoamide + NAD+ -> H+ + lipoamide + NADH | cytosol | 1.8.1.4 | Bacteroides_rodentium_JCM_16496__.RAST.CDS.2125 or (Bacteroides_rodentium_JCM_16496__.RAST.CDS.3166 or Bacteroides_rodentium_JCM_16496__.RAST.CDS.753 or Bacteroides_rodentium_JCM_16496__.RAST.CDS.754 or Bacteroides_rodentium_JCM_16496__.RAST.CDS.3167) | -
Phosphofructokinase | ATP + D-Tagatose 6-phosphate -> ADP + H+ + D-Tagatose 1,6-biphosphate | cytosol | 2.7.1.11 | Bacteroides_rodentium_JCM_16496__.RAST.CDS.5087 or Bacteroides_rodentium_JCM_16496__.RAST.CDS.5088 or Bacteroides_rodentium_JCM_16496__.RAST.CDS.3433 | -
Phosphoglycerate Mutase | D-Glycerate 2-phosphate <-> 3-Phospho-D-glycerate | cytosol | 5.4.2.1, 5.4.2.11, 5.4.2.12 | Bacteroides_rodentium_JCM_16496__.RAST.CDS.507 or Bacteroides_rodentium_JCM_16496__.RAST.CDS.5240 | -